# Viral life cycle - HIV-1 - Mycobacterium pseudoshottsii
KEGG pathway mpse03250
Organism: Mycobacterium pseudoshottsii (Prokaryotes > Bacteria > Actinomycetota > Mycobacterium)
The steps and any description are KEGG's general ones. This genome's genes are matched to them by orthology.
Class: Genetic Information Processing > Information processing in viruses

## Genes
ppiA (MPSD_00110): peptidyl-prolyl cis-trans isomerase A (cyclophilin A) [K03767; EC 5.2.1.8]
